# Terpenoid backbone biosynthesis - Croceicoccus naphthovorans
KEGG pathway cna00900
Organism: Croceicoccus naphthovorans (Prokaryotes > Bacteria > Alphaproteobacteria > Croceicoccus)
Derived from the reference map by orthology, which does not show that the pathway is active here.
Only part of this genome's gene assignments is listed here.
Class: Metabolism > Metabolism of terpenoids and polyketides

[C5 isoprenoid biosynthesis, non-mevalonate pathway (module M00096, partly present)]
1) D-Glyceraldehyde 3-phosphate + Pyruvate <=> 1-Deoxy-D-xylulose 5-phosphate. Pyruvate + D-Glyceraldehyde 3-phosphate <=> 1-Deoxy-D-xylulose 5-phosphate + CO2 (R05636, EC 2.2.1.7). Catalysed by 1-deoxy-D-xylulose-5-phosphate synthase: AB433_01620.
2) 1-Deoxy-D-xylulose 5-phosphate => 2-C-Methyl-D-erythritol 4-phosphate. 2-C-Methyl-D-erythritol 4-phosphate + NADP+ <=> 1-Deoxy-D-xylulose 5-phosphate + NADPH + H+ (R05688, EC 1.1.1.267). Catalysed by 1-deoxy-D-xylulose-5-phosphate reductoisomerase: AB433_12505.
3) 2-C-Methyl-D-erythritol 4-phosphate => 4-(Cytidine 5'-diphospho)-2-C-methyl-D-erythritol. 2-C-Methyl-D-erythritol 4-phosphate + CTP <=> 4-(Cytidine 5'-diphospho)-2-C-methyl-D-erythritol + Diphosphate (R05633, EC 2.7.7.60). Catalysed by 2-C-methyl-D-erythritol 4-phosphate cytidylyltransferase / 2-C-methyl-D-erythritol 2,4-cyclodiphosphate synthase: ispDF (AB433_08845).
4) 4-(Cytidine 5'-diphospho)-2-C-methyl-D-erythritol => 2-Phospho-4-(cytidine 5'-diphospho)-2-C-methyl-D-erythritol. 4-(Cytidine 5'-diphospho)-2-C-methyl-D-erythritol + ATP <=> 2-Phospho-4-(cytidine 5'-diphospho)-2-C-methyl-D-erythritol + ADP (R05634, EC 2.7.1.148). Catalysed by 4-diphosphocytidyl-2-C-methyl-D-erythritol kinase: AB433_11490.
5) 2-Phospho-4-(cytidine 5'-diphospho)-2-C-methyl-D-erythritol => 2-C-Methyl-D-erythritol 2,4-cyclodiphosphate. 2-Phospho-4-(cytidine 5'-diphospho)-2-C-methyl-D-erythritol <=> 2-C-Methyl-D-erythritol 2,4-cyclodiphosphate + CMP (R05637, EC 4.6.1.12). Catalysed by 2-C-methyl-D-erythritol 4-phosphate cytidylyltransferase / 2-C-methyl-D-erythritol 2,4-cyclodiphosphate synthase: ispDF.
6) 2-C-Methyl-D-erythritol 2,4-cyclodiphosphate => 1-Hydroxy-2-methyl-2-butenyl 4-diphosphate. 2-C-Methyl-D-erythritol 2,4-cyclodiphosphate + 2 Reduced ferredoxin <=> 1-Hydroxy-2-methyl-2-butenyl 4-diphosphate + H2O + 2 Oxidized ferredoxin (R08689, EC 1.17.7.1). Catalysed by (E)-4-hydroxy-3-methylbut-2-enyl-diphosphate synthase: AB433_16640. Alternatively: 1-Hydroxy-2-methyl-2-butenyl 4-diphosphate + H2O + Oxidized flavodoxin <=> 2-C-Methyl-D-erythritol 2,4-cyclodiphosphate + Reduced flavodoxin (R10859, EC 1.17.7.3). Catalysed by (E)-4-hydroxy-3-methylbut-2-enyl-diphosphate synthase: AB433_16640.
7) 1-Hydroxy-2-methyl-2-butenyl 4-diphosphate => Isopentenyl diphosphate. 1-Hydroxy-2-methyl-2-butenyl 4-diphosphate + 2 Reduced ferredoxin + 2 H+ <=> Isopentenyl diphosphate + 2 Oxidized ferredoxin + H2O (R05884, EC 1.17.7.4). Catalysed by 4-hydroxy-3-methylbut-2-en-1-yl diphosphate reductase: ispH (AB433_13750).
8) Isopentenyl diphosphate <=> Dimethylallyl diphosphate. Reaction R01123.

[C10-C20 isoprenoid biosynthesis, bacteria (module M00364, partly present)]
1) Dimethylallyl diphosphate + Isopentenyl diphosphate => Geranyl diphosphate. Dimethylallyl diphosphate + Isopentenyl diphosphate <=> Diphosphate + Geranyl diphosphate (R01658, EC 2.5.1.1). Catalysed by farnesyl diphosphate synthase: AB433_06870.
2) Geranyl diphosphate + Isopentenyl diphosphate => trans,trans-Farnesyl diphosphate. Geranyl diphosphate + Isopentenyl diphosphate <=> Diphosphate + trans,trans-Farnesyl diphosphate (R02003, EC 2.5.1.10). Catalysed by farnesyl diphosphate synthase: AB433_06870.
3) trans,trans-Farnesyl diphosphate + Isopentenyl diphosphate => Geranylgeranyl diphosphate. Reaction R02061.

[Further reactions]
* Acetyl-CoA <=> Acetoacetyl-CoA. 2 Acetyl-CoA <=> CoA + Acetoacetyl-CoA (R00238, EC 2.3.1.16, 2.3.1.9). Catalysed by acetyl-CoA C-acetyltransferase: AB433_04860, AB433_05160, AB433_10170.
* 1-Hydroxy-2-methyl-2-butenyl 4-diphosphate => Dimethylallyl diphosphate. Dimethylallyl diphosphate + 2 Oxidized ferredoxin + H2O <=> 1-Hydroxy-2-methyl-2-butenyl 4-diphosphate + 2 Reduced ferredoxin + 2 H+ (R08210, EC 1.17.7.4). Catalysed by 4-hydroxy-3-methylbut-2-en-1-yl diphosphate reductase: ispH.
* trans,trans-Farnesyl diphosphate => di-trans,poly-cis-Undecaprenyl diphosphate. trans,trans-Farnesyl diphosphate + 8 Isopentenyl diphosphate <=> di-trans,poly-cis-Undecaprenyl diphosphate + 8 Diphosphate (R06447, EC 2.5.1.31). Catalysed by undecaprenyl diphosphate synthase: AB433_12515.
* trans,trans-Farnesyl diphosphate => all-trans-Octaprenyl diphosphate. trans,trans-Farnesyl diphosphate + 5 Isopentenyl diphosphate <=> all-trans-Octaprenyl diphosphate + 5 Diphosphate (R09248, EC 2.5.1.90). Catalysed by octaprenyl-diphosphate synthase: AB433_12715.
